Folate biosynthesis - Xanthomonas oryzae pv. oryzicola BLS256
KEGG pathway xor00790
Organism: Xanthomonas oryzae pv. oryzicola BLS256 (Prokaryotes > Bacteria > other Gammaproteobacteria > Xanthomonas)
Genes are placed on KEGG's reference pathway by orthology. The organism may not use every step.
Class: Metabolism > Metabolism of cofactors and vitamins

[Tetrahydrofolate biosynthesis, GTP => THF (module M00126, complete in this genome)]
Step 1: GTP => Formamidopyrimidine nucleoside triphosphate. GTP + H2O <=> Formamidopyrimidine nucleoside triphosphate (R00428, EC 3.5.4.16). Catalysed by GTP cyclohydrolase IA: folE (XOC_0214); GTP cyclohydrolase IB: XOC_2164.
Step 2: Formamidopyrimidine nucleoside triphosphate => 2,5-Diaminopyrimidine nucleoside triphosphate. Formamidopyrimidine nucleoside triphosphate + H2O <=> 2,5-Diaminopyrimidine nucleoside triphosphate + Formate (R05046, EC 3.5.4.16). Catalysed by GTP cyclohydrolase IA: folE; GTP cyclohydrolase IB: XOC_2164.
Step 3: 2,5-Diaminopyrimidine nucleoside triphosphate <=> 2,5-Diamino-6-(5'-triphosphoryl-3',4'-trihydroxy-2'-oxopentyl)-amino-4-oxopyrimidine (R05048, EC 3.5.4.16). Catalysed by GTP cyclohydrolase IA: folE; GTP cyclohydrolase IB: XOC_2164.
Step 4: 2,5-Diamino-6-(5'-triphosphoryl-3',4'-trihydroxy-2'-oxopentyl)-amino-4-oxopyrimidine => 7,8-Dihydroneopterin 3'-triphosphate. 7,8-Dihydroneopterin 3'-triphosphate + H2O <=> 2,5-Diamino-6-(5'-triphosphoryl-3',4'-trihydroxy-2'-oxopentyl)-amino-4-oxopyrimidine (R04639, EC 3.5.4.16). Catalysed by GTP cyclohydrolase IA: folE; GTP cyclohydrolase IB: XOC_2164.
Step 5: 7,8-Dihydroneopterin 3'-triphosphate => Dihydroneopterin phosphate. Reaction R04638. No gene is listed for this step.
Step 6: Dihydroneopterin phosphate => 7,8-Dihydroneopterin. Reaction R04621. No gene is listed for this step.
* Alternative to steps 5-6: 7,8-Dihydroneopterin 3'-triphosphate => 7,8-Dihydroneopterin. 7,8-Dihydroneopterin 3'-triphosphate + 3 H2O <=> 7,8-Dihydroneopterin + 3 Orthophosphate (R04620, EC 3.1.3.1). Catalysed by alkaline phosphatase: XOC_1692; alkaline phosphatase D: XOC_0375, XOC_0376.
Step 7: 7,8-Dihydroneopterin => 6-(Hydroxymethyl)-7,8-dihydropterin. 7,8-Dihydroneopterin <=> Glycolaldehyde + 6-(Hydroxymethyl)-7,8-dihydropterin (R03504, EC 4.1.2.25). Catalysed by 7,8-dihydroneopterin aldolase/epimerase/oxygenase: folB (XOC_0551).
Step 8: 6-(Hydroxymethyl)-7,8-dihydropterin => 6-Hydroxymethyl-7,8-dihydropterin diphosphate. ATP + 6-(Hydroxymethyl)-7,8-dihydropterin <=> AMP + 6-Hydroxymethyl-7,8-dihydropterin diphosphate (R03503, EC 2.7.6.3). Catalysed by 2-amino-4-hydroxy-6-hydroxymethyldihydropteridine diphosphokinase: folK (XOC_0746), folK (XOC_2168).
Step 9: From the product of step 7: 6-(Hydroxymethyl)-7,8-dihydropterin => Dihydropteroate. 6-(Hydroxymethyl)-7,8-dihydropterin + 4-Aminobenzoate <=> Dihydropteroate + H2O (R03066, EC 2.5.1.15). Catalysed by dihydropteroate synthase: folP (XOC_2780).
Step 10: From the product of step 8: 6-Hydroxymethyl-7,8-dihydropterin diphosphate => Dihydropteroate. 6-Hydroxymethyl-7,8-dihydropterin diphosphate + 4-Aminobenzoate <=> Diphosphate + Dihydropteroate (R03067, EC 2.5.1.15). Catalysed by dihydropteroate synthase: folP.
Step 11: Dihydropteroate => Dihydrofolate. ATP + Dihydropteroate + L-Glutamate <=> ADP + Orthophosphate + Dihydrofolate (R02237, EC 6.3.2.12, 6.3.2.17). Catalysed by dihydrofolate synthase / folylpolyglutamate synthase: XOC_1102.
Step 12: Dihydrofolate <=> Tetrahydrofolate. Tetrahydrofolate + NAD+ <=> Dihydrofolate + NADH + H+ (R00936, EC 1.5.1.3). Catalysed by dihydrofolate reductase: folA (XOC_0911). Alternatively: Tetrahydrofolate + NADP+ <=> Dihydrofolate + NADPH + H+ (R00939, EC 1.5.1.3). Catalysed by dihydrofolate reductase: folA.

[PreQ1 biosynthesis, GTP => 7-Aminomethyl-7-deazaguanine (module M00988, complete in this genome)]
Step 1: GTP => Formamidopyrimidine nucleoside triphosphate. Reaction R00428 (folE, XOC_2164), as in step 1 of module M00126.
Step 2: Formamidopyrimidine nucleoside triphosphate => 2,5-Diaminopyrimidine nucleoside triphosphate. Reaction R05046 (folE, XOC_2164), as in step 2 of module M00126.
Step 3: 2,5-Diaminopyrimidine nucleoside triphosphate => 2,5-Diamino-6-(5'-triphosphoryl-3',4'-trihydroxy-2'-oxopentyl)-amino-4-oxopyrimidine. Reaction R05048 (folE, XOC_2164), as in step 3 of module M00126.
Step 4: 2,5-Diamino-6-(5'-triphosphoryl-3',4'-trihydroxy-2'-oxopentyl)-amino-4-oxopyrimidine => 7,8-Dihydroneopterin 3'-triphosphate. Reaction R04639 (folE, XOC_2164), as in step 4 of module M00126.
Step 5: 7,8-Dihydroneopterin 3'-triphosphate => 6-Carboxy-5,6,7,8-tetrahydropterin. 7,8-Dihydroneopterin 3'-triphosphate + H2O <=> 6-Carboxy-5,6,7,8-tetrahydropterin + Acetaldehyde + Triphosphate (R09959, EC 4.1.2.50). Catalysed by 6-pyruvoyltetrahydropterin/6-carboxytetrahydropterin synthase: XOC_3882.
Step 6: 6-Carboxy-5,6,7,8-tetrahydropterin => 7-Carboxy-7-carbaguanine. 6-Carboxy-5,6,7,8-tetrahydropterin <=> 7-Carboxy-7-carbaguanine + Ammonia (R10002, EC 4.3.99.3). Catalysed by 7-carboxy-7-deazaguanine synthase: XOC_3348.
Step 7: 7-Carboxy-7-carbaguanine => 7-Cyano-7-carbaguanine. 2 ATP + Ammonia + 7-Carboxy-7-carbaguanine <=> 2 AMP + 2 Diphosphate + 7-Cyano-7-carbaguanine (R09978, EC 6.3.4.20). Catalysed by 7-cyano-7-deazaguanine synthase: XOC_3346.
Step 8: 7-Cyano-7-carbaguanine => 7-Aminomethyl-7-carbaguanine. 7-Aminomethyl-7-carbaguanine + 2 NADP+ <=> 7-Cyano-7-carbaguanine + 2 NADPH + 2 H+ (R07605, EC 1.7.1.13). Catalysed by 7-cyano-7-deazaguanine reductase: XOC_0589.

[Molybdenum cofactor biosynthesis, GTP => molybdenum cofactor (module M00880, complete in this genome)]
Step 1: GTP => (8S)-3',8-Cyclo-7,8-dihydroguanosine 5'-triphosphate. GTP + S-Adenosyl-L-methionine + Reduced acceptor <=> (8S)-3',8-Cyclo-7,8-dihydroguanosine 5'-triphosphate + 5'-Deoxyadenosine + L-Methionine + Acceptor (R09394, EC 4.1.99.22). Catalysed by GTP 3',8-cyclase: moaA (XOC_1152).
Step 2: (8S)-3',8-Cyclo-7,8-dihydroguanosine 5'-triphosphate => Precursor Z. (8S)-3',8-Cyclo-7,8-dihydroguanosine 5'-triphosphate + H2O <=> Precursor Z + Diphosphate (R11372, EC 4.6.1.17). Catalysed by cyclic pyranopterin monophosphate synthase: moaC (XOC_1154).
Step 3: Precursor Z => Molybdopterin. Precursor Z + 2 Thiocarboxy-[sulfur-carrier protein] <=> Molybdopterin + 2 Sulfur-carrier protein (R09395, EC 2.8.1.12). Catalysed by molybdopterin synthase catalytic subunit: moaE (XOC_1156).
Step 4: Molybdopterin => Adenylated molybdopterin. ATP + Molybdopterin <=> Diphosphate + Adenylated molybdopterin (R09726, EC 2.7.7.75). Catalysed by molybdopterin adenylyltransferase: moaB (XOC_0995).
Step 5: Adenylated molybdopterin => Molybdoenzyme molybdenum cofactor. Adenylated molybdopterin + Molybdate <=> Molybdoenzyme molybdenum cofactor + AMP + H2O (R09735, EC 2.10.1.1). Catalysed by molybdopterin molybdotransferase: XOC_2434, XOC_2448.

[Further reactions]
* GTP => 2,5-Diamino-6-(5-phospho-D-ribosylamino)pyrimidin-4(3H)-one. GTP + 4 H2O <=> Formate + 2,5-Diamino-6-(5-phospho-D-ribosylamino)pyrimidin-4(3H)-one + 2 Orthophosphate (R00425, EC 3.5.4.25). Catalysed by GTP cyclohydrolase II: XOC_4124; 3,4-dihydroxy 2-butanone 4-phosphate synthase / GTP cyclohydrolase II: XOC_0814.
* 7,8-Dihydroneopterin 3'-triphosphate => 6-Pyruvoyltetrahydropterin. 7,8-Dihydroneopterin 3'-triphosphate <=> 6-Pyruvoyltetrahydropterin + Triphosphate (R04286, EC 4.2.3.12). Catalysed by 6-pyruvoyltetrahydropterin/6-carboxytetrahydropterin synthase: XOC_3882.
* 7,8-Dihydroneopterin => 7,8-Dihydroxanthopterin. 7,8-Dihydroneopterin + Oxygen <=> 7,8-Dihydroxanthopterin + Formate + Glycolaldehyde (R11037, EC 1.13.11.81). Catalysed by 7,8-dihydroneopterin aldolase/epimerase/oxygenase: folB.
* 7,8-Dihydroneopterin <=> 7,8-Dihydromonapterin (R11073, EC 5.1.99.8). Catalysed by 7,8-dihydroneopterin aldolase/epimerase/oxygenase: folB.
* Dihydrofolate <=> Folate. Dihydrofolate + NAD+ <=> Folate + NADH + H+ (R02235, EC 1.5.1.3). Catalysed by dihydrofolate reductase: folA.
* Folate => Tetrahydrofolate. Tetrahydrofolate + 2 NAD+ <=> Folate + 2 NADH + 2 H+ (R00937, EC 1.5.1.3). Catalysed by dihydrofolate reductase: folA.
* Tetrahydrofolate <=> THF-L-glutamate. ATP + Tetrahydrofolate + L-Glutamate <=> ADP + Orthophosphate + THF-L-glutamate (R00942, EC 6.3.2.17). Catalysed by dihydrofolate synthase / folylpolyglutamate synthase: XOC_1102.
* Folate => Tetrahydrofolate. Tetrahydrofolate + 2 NADP+ <=> Folate + 2 NADPH + 2 H+ (R00940, EC 1.5.1.3). Catalysed by dihydrofolate reductase: folA.
* Dihydrofolate <=> Folate. Dihydrofolate + NADP+ <=> Folate + NADPH + H+ (R02236, EC 1.5.1.3). Catalysed by dihydrofolate reductase: folA.
* Tetrahydrobiopterin => 4a-Hydroxytetrahydrobiopterin. L-Phenylalanine + Tetrahydrobiopterin + Oxygen <=> L-Tyrosine + 4a-Hydroxytetrahydrobiopterin (R07211, EC 1.14.16.1). Catalysed by phenylalanine-4-hydroxylase: phhA (XOC_0260).
* 4a-Hydroxytetrahydrobiopterin => Dihydrobiopterin. 4a-Hydroxytetrahydrobiopterin <=> Dihydrobiopterin + H2O (R04734, EC 4.2.1.96). Catalysed by 4a-hydroxytetrahydrobiopterin dehydratase: XOC_2560.
* 7,8-Dihydrobiopterin => Tetrahydrobiopterin. Tetrahydrobiopterin + NADP+ <=> 7,8-Dihydrobiopterin + NADPH + H+ (R11765, EC 1.5.1.3, 1.5.1.33). Catalysed by dihydrofolate reductase: folA; pteridine reductase: XOC_0747.
* Molybdoenzyme molybdenum cofactor => Guanylyl molybdenum cofactor. Molybdoenzyme molybdenum cofactor + GTP <=> Guanylyl molybdenum cofactor + Diphosphate (R11581, EC 2.7.7.77). Catalysed by molybdenum cofactor guanylyltransferase: XOC_2449.
* Molybdoenzyme molybdenum cofactor => Cytidylyl molybdenum cofactor. Molybdoenzyme molybdenum cofactor + CTP <=> Cytidylyl molybdenum cofactor + Diphosphate (R11582, EC 2.7.7.76). Catalysed by molybdenum cofactor cytidylyltransferase: XOC_1522.
* Biopterin => Tetrahydrobiopterin. Tetrahydrobiopterin + 2 NADP+ <=> Biopterin + 2 NADPH + 2 H+ (R01812, EC 1.5.1.33). Catalysed by pteridine reductase: XOC_0747.
* Biopterin => 7,8-Dihydrobiopterin. 7,8-Dihydrobiopterin + NADP+ <=> Biopterin + NADPH + H+ (R12644, EC 1.5.1.33). Catalysed by pteridine reductase: XOC_0747.
* Chorismate => 4-Amino-4-deoxychorismate. Chorismate + 2 L-Glutamine + H2O <=> 4-Amino-4-deoxychorismate + 2 L-Glutamate + Ammonia (R12939, EC 2.6.1.123). Catalysed by 4-amino-4-deoxychorismate synthase (2-amino-4-deoxychorismate-forming) component I: pabB (XOC_1178).
* THF-polyglutamate <=> THF-polyglutamate. ATP + THF-polyglutamate(n) + L-Glutamate <=> ADP + Orthophosphate + THF-polyglutamate(n+1) (R04241, EC 6.3.2.17). Catalysed by dihydrofolate synthase / folylpolyglutamate synthase: XOC_1102.

[Modules complete in this genome]
* Tetrahydrofolate biosynthesis, GTP => THF (M00126)
* Molybdenum cofactor biosynthesis, GTP => molybdenum cofactor (M00880)
* PreQ1 biosynthesis, GTP => 7-Aminomethyl-7-deazaguanine (M00988)
